One subsystem of AGORA2 Kluyvera georgiana ATCC 51603, a genome-scale metabolic model of Kluyvera georgiana ATCC 51603, version 2.01: 9 reactions and 9 genes.
Reactions are grouped by the subsystem they have in other AGORA2 strains.

reaction | equation | compartment | EC | gene rule | PMID
N-acetyl-L,L-diaminopimelate deacetylase | H2O + N6-Acetyl-LL-2,6-diaminoheptanedioate <-> LL-2,6-Diaminoheptanedioate + Acetate | cytoplasm | 3.5.1.47 | M989_RS18610 | -
diaminopimelate epimerase | LL-2,6-Diaminoheptanedioate <-> meso-2,6-Diaminoheptanedioate | cytoplasm | 5.1.1.7 | M989_RS14400 | -
diaminopimelate decarboxylase | meso-2,6-Diaminoheptanedioate + H+ -> CO2 + L-lysine | cytoplasm | 4.1.1.20 | M989_RS04990 | -
Lysine 2,3-aminomutase (EC 5.4.3.2) | L-lysine <-> (3S)-3,6-Diaminohexanoate | cytoplasm | 5.4.3.2 | M989_RS15880 | -
lysine decarboxylase | H+ + L-lysine -> 1,5-Diaminopentane + CO2 | cytoplasm | 4.1.1.18 | M989_RS06410 or M989_RS18075 | -
L-2-Amino-6-oxopimelate conversion to 2,3,4,5-Tetrahydrodipicolinate (spontaneous) | L-2-Amino-6-oxopimelate -> H2O + H+ + 2,3,4,5-Tetrahydrodipicolinate | cytoplasm | - | - | -
tetrahydrodipicolinate succinylase | H2O + Succinyl-CoA + 2,3,4,5-Tetrahydrodipicolinate -> CoA + N-Succinyl-2-L-amino-6-oxoheptanedioate | cytoplasm | 2.3.1.117 | M989_RS17975 | -
succinyldiaminopimelate transaminase | 2-Oxoglutarate + N-Succinyl-LL-2,6-diaminoheptanedioate <-> L-glutamate + N-Succinyl-2-L-amino-6-oxoheptanedioate | cytoplasm | 2.6.1.17 | M989_RS02425 | -
succinyl-diaminopimelate desuccinylase | H2O + N-Succinyl-LL-2,6-diaminoheptanedioate -> LL-2,6-Diaminoheptanedioate + Succinate | cytoplasm | 3.5.1.18 | M989_RS06875 | -

Subsystem: Lysine metabolism